Gut microbiome atlas model msp_0751: Reactions with no subsystem (part 1 of 2)
Organism: unclassified Christensenellaceae-Catabacteriaceae (metagenomic species pangenome msp_0751)
338 reactions.

reaction | equation | compartment | EC | gene rule | PMID
Triphosphate phosphohydrolase | Phosphate + PPi → H2O + Triphosphate | cytosol | 3.6.1.25, 3.6.1.1 | - | -
ATP:polyphosphate phosphotransferase | ADP + H+ + Triphosphate → ATP + PPi | cytosol | 2.7.4.1 | - | -
adenylate kinase (Inorganic triphosphate) | AMP + H+ + Triphosphate ⇌ ADP + PPi | cytosol | 2.7.4.3 | - | -
Adenosine 3',5'-bisphosphate 3'(2')-phosphohydrolase | H2O + Adenosine 3-5-bisphosphate → Phosphate + AMP + H+ | cytosol | 3.1.3.7 | - | -
Acetyl-CoA:glycine C-acetyltransferase | CoA + 2-Amino-acetoacetate → Acetyl-CoA + Glycine | cytosol | 2.3.1.29 | - | -
Acetyl-CoA:maltose O-acetyltransferase | Acetyl-CoA + Maltose → CoA + Acetyl-maltose | cytosol | 2.3.1.79 | - | -
Acetyl-CoA:kanamycin-B N6'-acetyltransferase | Acetyl-CoA + Bekanamycin → CoA + H+ + N6'-Acetylkanamycin-B | cytosol | 2.3.1.82 | - | -
dTDP-4-acetamido-4,6-dideoxy-D-glucose:2-oxoglutarate | CoA + 2-Oxoglutarate + H+ + dTDP-4-acetamido-4,6-dideoxy-D-glucose ⇌ Acetyl-CoA + L-Glutamate + dTDP-4-oxo-6-deoxy-D-glucose | cytosol | 2.6.1.33 | - | -
Acetyl-CoA:chloramphenicol O3-acetyltransferase | Acetyl-CoA + Chloramphenicol → CoA + Chloramphenicol 3-acetate | cytosol | 2.3.1.28 | - | -
D-glucose O-acetyltransferase | Acetyl-CoA + D-Glucose → CoA + 6-Acetyl-D-glucose | cytosol | 2.3.1.79 | - | -
Spermidine acetyltransferase (N8) | Acetyl-CoA + Spermidine → CoA + H+ + N8-Acetylspermidine | cytosol | 2.3.1.57 | - | -
Spermidine acetyltransferase (spermine) | 2 Acetyl-CoA + Spermine → 2 CoA + 2 H+ + N1,N12-Diacetylspermine | cytosol | 2.3.1.57 | - | -
alpha-ketoglutarate:CoA ligase | Acetyl-CoA + 2-Oxoglutarate → CoA + H+ + trans-homoaconitate | cytosol | 4.1.3.- | - | -
acetyl-CoA:phosphinothricin N-acetyltransferase | Acetyl-CoA + Phosphinothricin ⇌ CoA + N-Acetylphinothricin | cytosol | 2.3.1.183 | - | -
Biomass_Bacteria | 54.613 H2O + 59.98 ATP + 0.001787 NAD + 4.5e-05 NADH + 0.000335 NADPH + 0.000112 NADP + 0.000168 CoA + 0.01128 NH3 + 0.000223 FAD + 0.000223 Pyridoxal phosphate + 0.000223 S-Adenosyl-L-methionine + 0.000279 Acetyl-CoA + 0.2557 L-Glutamate + 0.000223 Heme + 0.003008 Mn2+ + 0.5953 Glycine + 0.003008 Zn2+ + 0.4991 L-Alanine + 0.2091 GTP + 0.3334 L-Lysine + 0.2342 L-Aspartate + 0.000223 GSH + 0.00376 Sulfate + 0.2874 L-Arginine + 0.1298 CTP + 0.2557 L-Glutamine + 0.2097 L-Serine + 0.000223 TPP + 0.003008 Cu2+ + 0.1493 L-Methionine + 0.1401 UTP + 0.004512 Ca2+ + 0.05523 L-Tryptophan + 0.18 L-Phenylalanine + 0.134 L-Tyrosine + 3.1e-05 Malonyl-CoA + 9.8e-05 Succinyl-CoA + 0.08899 L-Cysteine + 0.000223 Tetrahydrofolate + 0.004512 Cl- + 0.4378 L-Leucine + 0.02481 dATP + 0.03327 Putrescine + 0.0921 L-Histidine + 0.000223 5-10-Methylenetetrahydrofolate + 0.2148 L-Proline + 0.2342 L-Asparagine + 0.003008 Co2+ + 0.4119 L-Valine + 0.2465 L-Threonine + 0.000223 10-Formyltetrahydrofolate + 0.000223 Chorismate + 0.000223 Riboflavin + 0.02561 dGTP + 0.007519 Mg + 0.006744 Spermidine + 0.2823 L-Isoleucine + 0.000223 5-Methyltetrahydrofolate + 0.02561 dCTP + 0.02481 TTP + 0.000223 Siroheme + 5.5e-05 Bactoprenyl diphosphate + 0.006767 Fe2+ + 0.006767 fe3 + 0.001345 two linked disacharide tripeptide murein units (uncrosslinked, middle of chain) + 0.000605 two disacharide linked murein units, tripeptide crosslinked tetrapeptide (A2pm->D-ala) (middle of chain) + 0.005381 two linked disacharide tetrapeptide murein units (uncrosslinked, middle of chain) + 0.005448 two disacharide linked murein units, tetrapeptide corsslinked tetrapeptide (A2pm->D-ala) (middle of chain) + 0.000673 three disacharide linked murein units (tetrapeptide crosslinked tetrapeptide (A2pm->D-ala) & tetrapeptide corsslinked tetrapeptide (A2pm->D-ala)) (middle of chain) → 59.81 ADP + 58.8062 Phosphate + 0.7498 PPi + 59.81 H+ + Biomass | cytosol | - | - | -
4-Hydroxy-L-glutamate:2-oxoglutarate aminotransferase | 2-Oxoglutarate + 4-Hydroxy-L-glutamate ⇌ L-Glutamate + 4-Hydroxy-2-oxoglutarate | cytosol | 2.6.1.23, 2.6.1.1 | - | -
L-Glutamate:ferredoxin oxidoreductase (transaminating) | 2 L-Glutamate + Oxidizedferredoxin ⇌ 2-Oxoglutarate + L-Glutamine + 2 H+ + Reducedferredoxin | cytosol | 1.4.7.1 | - | -
Oxalosuccinate:NADP+ oxidoreductase (decarboxylating) | NADPH + CO2 + 2-Oxoglutarate → NADP + 2 H+ + Oxalosuccinate | cytosol | 1.1.1.42 | - | -
2-oxoglutarate synthase (rev) | CO2 + H+ + Succinyl-CoA + Reducedferredoxin ⇌ CoA + 2-Oxoglutarate + Oxidizedferredoxin | cytosol | 1.2.7.3 | - | -
rxn11732 | NADH + 2-Oxoglutarate + H+ → NAD + 2-Hydroxyglutarate | cytosol | 1.1.1.95 | - | -
Reduced ferredoxin:H+ oxidoreductase | 2 Oxidizedferredoxin + H2 → 2 H+ + 2 Reducedferredoxin | cytosol | 1.12.7.2 | - | -
Ferredoxin:NADP+ oxidoreductase | NADP + H+ + Reducedferredoxin ⇌ NADPH + Oxidizedferredoxin | cytosol | 1.18.1.2 | - | -
Glycodeoxycholate amidohydrolase | H2O + Glycodeoxycholate ⇌ Glycine + Deoxycholate | cytosol | 3.5.1.24 | - | -
thiazole phosphate synthesis (xylulose 5-phosphate), yeast-specific | Glycine + H+ + L-Cysteine + D-Xylulose5-phosphate + O-Acetyl-L-homoserine → 3 H2O + CO2 + NH3 + Pyruvate + Acetate + GABA + 4-Methyl-5--2-phosphoethyl-thiazole | cytosol | - | - | -
Cystathionine L-homocysteine-lyase (deaminating) | H2O + Cystathionine ⇌ NH3 + Pyruvate + Homocysteine | cytosol | 4.4.1.8 | - | -
PDH2 | CoA + Pyruvate + FMN + H+ → CO2 + Acetyl-CoA + FMNH2 | cytosol | 1.2.7.1 | - | -
TMDSf | 5-10-Methylenetetrahydrofolate + dUMP + FMNH2 ⇌ FMN + Tetrahydrofolate + dTMP | cytosol | 2.1.1.45 | - | -
rxn90004 | Pyruvate + dCTP ⇌ Phosphoenolpyruvate + dCDP | cytosol | 2.7.1.40 | - | -
CTP:pyruvate O2-phosphotransferase | Phosphoenolpyruvate + CDP → Pyruvate + CTP | cytosol | 2.7.1.40 | - | -
rxn90005 | Pyruvate + TTP ⇌ Phosphoenolpyruvate + dTDP | cytosol | 2.7.1.40 | - | -
UTP:pyruvate O2-phosphotransferase | UDP + Phosphoenolpyruvate → Pyruvate + UTP | cytosol | 2.7.1.40 | - | -
UTP:D-fructose-6-phosphate 1-phosphotransferase | UTP + D-fructose-6-phosphate → UDP + D-fructose-1,6-bisphosphate | cytosol | 2.7.1.11 | - | -
UTP:Sedoheptulose 7-phosphate 1-phosphotransferase | UTP + Sedoheptulose7-phosphate → UDP + Sedoheptulose 1,7-bisphosphate | cytosol | 2.7.1.11 | - | -
UDP-N-acetylglucosamine diphosphorylase | UTP + N-Acetyl-D-glucosamine1-phosphate ⇌ PPi + UDP-N-acetyl-D-galactosamine | cytosol | 2.7.7.23 | - | -
UDP-N-acetyl-D-galactosamine pyrophosphohydrolase (periplasm) | H2O + UDP-N-acetyl-D-galactosamine → UMP + N-Acetyl-D-galactosamine 1-phosphate | cytosol | 3.6.1.45 | - | -
UDPMurAc(oyl-L-Ala-D-gamma-Glu-L-Lys-D-Ala-D-Ala):undecaprenyl- | Undecaprenylphosphate + UDP-N-acetylmuramoyl-L-alanyl-D-glutamyl-L-lysyl-D-alanyl-D-alanine ⇌ UMP + N-acetylmuramoyl-L-alanyl-D-glutamyl-L-lysyl-D-alanyl-D-alanine-diphosphoundecaprenol | cytosol | 2.7.8.13 | - | -
mevalonate kinase (utp) | UTP + Mevalonic acid → UDP + 5-phosphomevalonate | cytosol | 2.7.1.36 | - | -
ITP:pyruvate O2-phosphotransferase | Phosphoenolpyruvate + IDP → Pyruvate + ITP | cytosol | 2.7.1.40 | - | -
ITP:D-fructose-6-phosphate 1-phosphotransferase | ITP + D-fructose-6-phosphate → IDP + D-fructose-1,6-bisphosphate | cytosol | 2.7.1.11 | - | -
adentylate kinase (ITP) | AMP + ITP ⇌ ADP + IDP | cytosol | 2.7.4.3 | - | -
ITP:Sedoheptulose 7-phosphate 1-phosphotransferase | ITP + Sedoheptulose7-phosphate → IDP + Sedoheptulose 1,7-bisphosphate | cytosol | 2.7.1.11 | - | -
CTP:D-fructose-6-phosphate 1-phosphotransferase | CTP + D-fructose-6-phosphate → CDP + D-fructose-1,6-bisphosphate | cytosol | 2.7.1.11 | - | -
CTP:Sedoheptulose 7-phosphate 1-phosphotransferase | CTP + Sedoheptulose7-phosphate → CDP + Sedoheptulose 1,7-bisphosphate | cytosol | 2.7.1.11 | - | -
CDP-diacylglycerol synthetase (n-C12:0) | CTP + 1,2-didodecanoyl-sn-glycerol 3-phosphate ⇌ PPi + CDP-1,2-didodecanoylglycerol | cytosol | 2.7.7.41 | - | -
Phosphatidylglycerol synthase (n-C12:0) | Glycerol-3-phosphate + CDP-1,2-didodecanoylglycerol ⇌ CMP + Phosphatidylglycerophosphate didodecanoyl | cytosol | 2.7.8.5 | - | -
phosphatidylglycerol phosphate phosphatase (n-C14:0) | H2O + Phosphatidylglycerophosphate didodecanoyl → Phosphate + H+ + Phosphatidylglycerol didodecanoyl | cytosol | 3.1.3.27 | - | -
CDP-diacylglycerol synthetase (n-C14:0) | CTP + 1,2-ditetradecanoyl-sn-glycerol 3-phosphate ⇌ PPi + CDP-1,2-ditetradecanoylglycerol | cytosol | 2.7.7.41 | - | -
Phosphatidylglycerol synthase (n-C14:0) | Glycerol-3-phosphate + CDP-1,2-ditetradecanoylglycerol ⇌ CMP + Phosphatidylglycerophosphate ditetradecanoyl | cytosol | 2.7.8.5 | - | -
phosphatidylglycerol phosphate phosphatase (n-C14:0) | H2O + Phosphatidylglycerophosphate ditetradecanoyl → Phosphate + H+ + Phosphatidylglycerol ditetradecanoyl | cytosol | 3.1.3.27 | - | -
CDP-diacylglycerol synthetase (n-C14:1) | CTP + 1,2-ditetradec-7-enoyl-sn-glycerol 3-phosphate ⇌ PPi + CDP-1,2-ditetradec-7-enoylglycerol | cytosol | 2.7.7.41 | - | -
Phosphatidylglycerol synthase (n-C14:1) | Glycerol-3-phosphate + CDP-1,2-ditetradec-7-enoylglycerol ⇌ CMP + Phosphatidylglycerophosphate ditetradec-7-enoyl | cytosol | 2.7.8.5 | - | -
phosphatidylglycerol phosphate phosphatase (n-C14:1) | H2O + Phosphatidylglycerophosphate ditetradec-7-enoyl → Phosphate + H+ + Phosphatidylglycerol ditetradec-7-enoyl | cytosol | 3.1.3.27 | - | -
CDP-diacylglycerol synthetase (n-C16:0) | CTP + 1,2-dihexadecanoyl-sn-glycerol 3-phosphate ⇌ PPi + CDP-1,2-dihexadecanoylglycerol | cytosol | 2.7.7.41 | - | -
Phosphatidylglycerol synthase (n-C16:0) | Glycerol-3-phosphate + CDP-1,2-dihexadecanoylglycerol → CMP + Phosphatidylglycerophosphate dihexadecanoyl | cytosol | 2.7.8.5 | - | -
phosphatidylglycerol phosphate phosphatase (n-C16:0) | H2O + Phosphatidylglycerophosphate dihexadecanoyl → Phosphate + H+ + Phosphatidylglycerol dihexadecanoyl | cytosol | 3.1.3.27 | - | -
CDP-diacylglycerol synthetase (n-C16:1) | CTP + 1,2-dihexadec-9-enoyl-sn-glycerol 3-phosphate ⇌ PPi + CDP-1,2-dihexadec-9-enoylglycerol | cytosol | 2.7.7.41 | - | -
Phosphatidylglycerol synthase (n-C16:1) | Glycerol-3-phosphate + CDP-1,2-dihexadec-9-enoylglycerol ⇌ CMP + Phosphatidylglycerophosphate dihexadec-9-enoyl | cytosol | 2.7.8.5 | - | -
phosphatidylglycerol phosphate phosphatase (n-C16:1) | H2O + Phosphatidylglycerophosphate dihexadec-9-enoyl → Phosphate + H+ + Phosphatidylglycerol dihexadec-9-enoyl | cytosol | 3.1.3.27 | - | -
CDP-diacylglycerol synthetase (n-C18:0) | CTP + 1,2-dioctadecanoyl-sn-glycerol 3-phosphate ⇌ PPi + CDP-1,2-dioctadecanoylglycerol | cytosol | 2.7.7.41 | - | -
Phosphatidylglycerol synthase (n-C18:0) | Glycerol-3-phosphate + CDP-1,2-dioctadecanoylglycerol ⇌ CMP + Phosphatidylglycerophosphate dioctadecanoyl | cytosol | 2.7.8.5 | - | -
phosphatidylglycerol phosphate phosphatase (n-C18:0) | H2O + Phosphatidylglycerophosphate dioctadecanoyl → Phosphate + H+ + Phosphatidylglycerol dioctadecanoyl | cytosol | 3.1.3.27 | - | -
CDP-diacylglycerol synthetase (n-C18:1) | CTP + 1,2-dioctadec-11-enoyl-sn-glycerol 3-phosphate ⇌ PPi + CDP-1,2-dioctadec-11-enoylglycerol | cytosol | 2.7.7.41 | - | -
Phosphatidylglycerol synthase (n-C18:1) | Glycerol-3-phosphate + CDP-1,2-dioctadec-11-enoylglycerol ⇌ CMP + Phosphatidylglycerophosphate dioctadec-11-enoyl | cytosol | 2.7.8.5 | - | -
phosphatidylglycerol phosphate phosphatase (n-C18:1) | H2O + Phosphatidylglycerophosphate dioctadec-11-enoyl → Phosphate + H+ + Phosphatidylglycerol dioctadec-11-enoyl | cytosol | 3.1.3.27 | - | -
ribonucleoside-triphosphate reductase (CTP) (flavodoxin) | CTP + flavodoxin (reduced) ⇌ H2O + dCTP + flavodoxin (oxidized) | cytosol | - | - | -
flavodoxin reductase (NADPH) | NADPH + H+ + flavodoxin (oxidized) ⇌ NADP + flavodoxin (reduced) | cytosol | 1.18.1.2 | - | -
ribonucleoside-triphosphate reductase (ATP) (flavodoxin) | ATP + flavodoxin (reduced) ⇌ H2O + dATP + flavodoxin (oxidized) | cytosol | - | - | -
phosphopantothenate-cysteine ligase | CTP + L-Cysteine + 4-phosphopantothenate → Phosphate + H+ + CDP + (R)-4'-Phosphopantothenoyl-L-cysteine | cytosol | 6.3.2.5 | - | -
isoheptadecanoyl-phosphatidate cytidylyltransferase | CTP + 1,2-diisoheptadecanoyl-sn-glycerol 3-phosphate ⇌ PPi + CDP-1,2-diisoheptadecanoylglycerol | cytosol | 2.7.7.41 | - | -
isoheptadecanoyl-CDPdiacylglycerol:sn-glycerol-3-phosphate 3-phosphatidyltransferase | Glycerol-3-phosphate + CDP-1,2-diisoheptadecanoylglycerol → CMP + Diisoheptadecanoylphosphatidylglycerophosphate | cytosol | 2.7.8.5 | - | -
isoheptadecanoyl-Phosphatidylglycerophosphate phosphohydrolase | H2O + Diisoheptadecanoylphosphatidylglycerophosphate → Phosphate + H+ + Diisoheptadecanoylphosphatidylglycerol | cytosol | 3.1.3.27 | - | -
anteisoheptadecanoyl-phosphatidate cytidylyltransferase | CTP + 1,2-dianteisoheptadecanoyl-sn-glycerol 3-phosphate ⇌ PPi + CDP-1,2-dianteisoheptadecanoylglycerol | cytosol | 2.7.7.41 | - | -
anteisoheptadecanoyl-CDPdiacylglycerol:sn-glycerol-3-phosphate 3-phosphatidyltransferase | Glycerol-3-phosphate + CDP-1,2-dianteisoheptadecanoylglycerol → CMP + Dianteisoheptadecanoylphosphatidylglycerophosphate | cytosol | 2.7.8.5 | - | -
anteisoheptadecanoyl-Phosphatidylglycerophosphate phosphohydrolase | H2O + Dianteisoheptadecanoylphosphatidylglycerophosphate → Phosphate + H+ + Dianteisoheptadecanoylphosphatidylglycerol | cytosol | 3.1.3.27 | - | -
isotetradecanoyl-phosphatidate cytidylyltransferase | CTP + 1,2-diisotetradecanoyl-sn-glycerol 3-phosphate ⇌ PPi + CDP-1,2-diisotetradecanoylglycerol | cytosol | 2.7.7.41 | - | -
isotetradecanoyl-CDPdiacylglycerol:sn-glycerol-3-phosphate 3-phosphatidyltransferase | Glycerol-3-phosphate + CDP-1,2-diisotetradecanoylglycerol → CMP + Diisotetradecanoylphosphatidylglycerophosphate | cytosol | 2.7.8.5 | - | -
isotetradecanoyl-Phosphatidylglycerophosphate phosphohydrolase | H2O + Diisotetradecanoylphosphatidylglycerophosphate → Phosphate + H+ + Diisotetradecanoylphosphatidylglycerol | cytosol | 3.1.3.27 | - | -
isopentadecanoyl-phosphatidate cytidylyltransferase | CTP + 1,2-diisopentadecanoyl-sn-glycerol 3-phosphate ⇌ PPi + CDP-1,2-diisopentadecanoylglycerol | cytosol | 2.7.7.41 | - | -
isopentadecanoyl-CDPdiacylglycerol:sn-glycerol-3-phosphate 3-phosphatidyltransferase | Glycerol-3-phosphate + CDP-1,2-diisopentadecanoylglycerol → CMP + Diisopentadecanoylphosphatidylglycerophosphate | cytosol | 2.7.8.5 | - | -
isopentadecanoyl-Phosphatidylglycerophosphate phosphohydrolase | H2O + Diisopentadecanoylphosphatidylglycerophosphate → Phosphate + H+ + Diisopentadecanoylphosphatidylglycerol | cytosol | 3.1.3.27 | - | -
anteisopentadecanoyl-phosphatidate cytidylyltransferase | CTP + 1,2-dianteisopentadecanoyl-sn-glycerol 3-phosphate ⇌ PPi + CDP-1,2-dianteisopentadecanoylglycerol | cytosol | 2.7.7.41 | - | -
anteisopentadecanoyl-CDPdiacylglycerol:sn-glycerol-3-phosphate 3-phosphatidyltransferase | Glycerol-3-phosphate + CDP-1,2-dianteisopentadecanoylglycerol → CMP + Dianteisopentadecanoylphosphatidylglycerophosphate | cytosol | 2.7.8.5 | - | -
anteisopentadecanoyl-Phosphatidylglycerophosphate phosphohydrolase | H2O + Dianteisopentadecanoylphosphatidylglycerophosphate → Phosphate + H+ + Dianteisopentadecanoylphosphatidylglycerol | cytosol | 3.1.3.27 | - | -
isohexadecanoyl-phosphatidate cytidylyltransferase | CTP + 1,2-diisohexadecanoyl-sn-glycerol 3-phosphate ⇌ PPi + CDP-1,2-diisohexadecanoylglycerol | cytosol | 2.7.7.41 | - | -
isohexadecanoyl-CDPdiacylglycerol:sn-glycerol-3-phosphate 3-phosphatidyltransferase | Glycerol-3-phosphate + CDP-1,2-diisohexadecanoylglycerol → CMP + Diisohexadecanoylphosphatidylglycerophosphate | cytosol | 2.7.8.5 | - | -
isohexadecanoyl-Phosphatidylglycerophosphate phosphohydrolase | H2O + Diisohexadecanoylphosphatidylglycerophosphate → Phosphate + H+ + Diisohexadecanoylphosphatidylglycerol | cytosol | 3.1.3.27 | - | -
Taurodeoxycholate amidohydrolase | H2O + Taurodeoxycholate ⇌ Taurine + Deoxycholate | cytosol | 3.5.1.24 | - | -
D-Glucose-6-phosphate ketol-isomerase | D-glucose-6-phosphate ⇌ D-fructose-6-phosphate | cytosol | 5.3.1.9 | - | -
D-Mannose-6-phosphate ketol-isomerase | D-mannose-6-phosphate ⇌ D-fructose-6-phosphate | cytosol | 5.3.1.8 | - | -
Glycerophosphodiester glycerophosphohydrolase | H2O + Glycerophosphodiester → Alcohol + Glycerol-3-phosphate | cytosol | 3.1.4.46 | - | -
G3POA_BS | Glycerol-3-phosphate + 0.1 Palmitoyl-CoA + 0.03 strcoa + 0.03 Myristoyl-CoA + 0.07 fa11coa + 0.17 fa12coa + 0.01 fa1coa + 0.2 fa3coa + 0.34 fa4coa + 0.05 fa6coa ⇌ CoA + 0.01 1ag3p_BS | cytosol | 2.3.1.15 | - | -
glycerol-3-phosphate O-acyltransferase | Glycerol-3-phosphate + 0.1 Palmitoyl-CoA + 0.03 strcoa + 0.03 Myristoyl-CoA + 0.07 Iso-C17:0 CoA + 0.17 Anteiso-C17:0 CoA + 0.01 Iso-C14:0 CoA + 0.2 Iso-C15:0 CoA + 0.34 Anteiso-C15:0 CoA + 0.05 Iso-C16:0 CoA ⇌ CoA + 0.01 1ag3p_BS | cytosol | 2.3.1.15 | - | -
glycerol-3-phosphate acyltransferase (C12:0) | Glycerol-3-phosphate + Dodecanoyl-ACP → ACP + 1-dodecanoyl-sn-glycerol 3-phosphate | cytosol | 2.3.1.15 | - | -
glycerol-3-phosphate acyltransferase (C14:1) | Glycerol-3-phosphate + Tetradecenoyl-ACP ⇌ ACP + 1-tetradec-7-enoyl-sn-glycerol 3-phosphate | cytosol | 2.3.1.15 | - | -
glycerol-3-phosphate acyltransferase (C18:1) | Glycerol-3-phosphate + Octadecenoyl-ACP ⇌ ACP + 1-octadec-11-enoyl-sn-glycerol 3-phosphate | cytosol | 2.3.1.15 | - | -
Lysophospholipase L1 (2-acylglycerophosphotidate, n-C18:1) (periplasm) | H2O + 1-octadec-11-enoyl-sn-glycerol 3-phosphate → H+ + Glycerol-3-phosphate + octadecenoate | cytosol | 3.1.1.5 | - | -
glycerol-3-phosphate acyltransferase (C14:0) | Glycerol-3-phosphate + Myristoyl-ACP → ACP + 1-tetradecanoyl-sn-glycerol 3-phosphate | cytosol | 2.3.1.15 | - | -
Lysophospholipase L1 (2-acylglycerophosphotidate, n-C14:0) (periplasm) | H2O + 1-tetradecanoyl-sn-glycerol 3-phosphate → H+ + Glycerol-3-phosphate + Myristic acid | cytosol | 3.1.1.5 | - | -
glycerol-3-phosphate acyltransferase (C16:0) | Glycerol-3-phosphate + Palmitoyl-ACP → ACP + 1-hexadecanoyl-sn-glycerol 3-phosphate | cytosol | 2.3.1.15 | - | -
Lysophospholipase L1 (2-acylglycerophosphotidate, n-C16:0) (periplasm) | H2O + 1-hexadecanoyl-sn-glycerol 3-phosphate → H+ + Glycerol-3-phosphate + Palmitate | cytosol | 3.1.1.5 | - | -
glycerol-3-phosphate acyltransferase (C16:1) | Glycerol-3-phosphate + Hexadecenoyl-ACP → ACP + 1-hexadec-9-enoyl-sn-glycerol 3-phosphate | cytosol | 2.3.1.15 | - | -
Lysophospholipase L1 (2-acylglycerophosphotidate, n-C16:1) (periplasm) | H2O + 1-hexadec-9-enoyl-sn-glycerol 3-phosphate → H+ + Glycerol-3-phosphate + hexadecenoate | cytosol | 3.1.1.5 | - | -
glycerol-3-phosphate acyltransferase (C18:0) | Glycerol-3-phosphate + Octadecanoyl-ACP → ACP + 1-octadecanoyl-sn-glycerol 3-phosphate | cytosol | 2.3.1.15 | - | -
Lysophospholipase L1 (2-acylglycerophosphotidate, n-C18:0) (periplasm) | H2O + 1-octadecanoyl-sn-glycerol 3-phosphate → H+ + Glycerol-3-phosphate + ocdca | cytosol | 3.1.1.5 | - | -
palmitoyl-glycerol-3-phosphate O-acyltransferase | Glycerol-3-phosphate + Palmitoyl-CoA → CoA + 1-hexadecanoyl-sn-glycerol 3-phosphate | cytosol | 2.3.1.15 | - | -
myristoyl-glycerol-3-phosphate O-acyltransferase | Glycerol-3-phosphate + Myristoyl-CoA → CoA + 1-tetradecanoyl-sn-glycerol 3-phosphate | cytosol | 2.3.1.15 | - | -
isoheptadecanoyl-glycerol-3-phosphate O-acyltransferase | Glycerol-3-phosphate + fa11coa → CoA + 1-isoheptadecanoyl-sn-glycerol 3-phosphate | cytosol | 2.3.1.15 | - | -
anteisoheptadecanoyl-glycerol-3-phosphate O-acyltransferase | Glycerol-3-phosphate + fa12coa → CoA + 1-anteisoheptadecanoyl-sn-glycerol 3-phosphate | cytosol | 2.3.1.15 | - | -
isotetradecanoyl-glycerol-3-phosphate O-acyltransferase | Glycerol-3-phosphate + fa1coa → CoA + 1-isotetradecanoyl-sn-glycerol 3-phosphate | cytosol | 2.3.1.15 | - | -
isopentadecanoyl-glycerol-3-phosphate O-acyltransferase | Glycerol-3-phosphate + fa3coa → CoA + 1-isopentadecanoyl-sn-glycerol 3-phosphate | cytosol | 2.3.1.15 | - | -
anteisopentadecanoyl-glycerol-3-phosphate O-acyltransferase | Glycerol-3-phosphate + fa4coa → CoA + 1-anteisopentadecanoyl-sn-glycerol 3-phosphate | cytosol | 2.3.1.15 | - | -
isohexadecanoyl-glycerol-3-phosphate O-acyltransferase | Glycerol-3-phosphate + fa6coa → CoA + 1-isohexadecanoyl-sn-glycerol 3-phosphate | cytosol | 2.3.1.15 | - | -
fatty-acid-CoA ligase (octadecanoate transport via vectoral Co-A coupling) | ATP + CoA + H+ + ocdca → PPi + AMP + strcoa | cytosol | 6.2.1.3 | - | -
fatty-acid-CoA ligase (hexadecenoate transport via vectoral Co-A coupling) | ATP + CoA + H+ + hexadecenoate → PPi + AMP + Hexadecenoyl-CoA | cytosol | 6.2.1.3 | - | -
fatty-acid-CoA ligase (octadecenoate transport via vectoral Co-A coupling) | ATP + CoA + H+ + octadecenoate → PPi + AMP + Octadecenoyl-CoA | cytosol | 6.2.1.3 | - | -
Lysophospholipase L1 (2-acylglycerophosphotidate, n-C14:1) (periplasm) | H2O + 1-tetradec-7-enoyl-sn-glycerol 3-phosphate → H+ + Glycerol-3-phosphate + tetradecenoate | cytosol | 3.1.1.5 | - | -
fatty-acid-CoA ligase (tetradecenoate transport via vectoral Co-A coupling) | ATP + CoA + H+ + tetradecenoate → PPi + AMP + Tetradecenoyl-CoA | cytosol | 6.2.1.3 | - | -
Lysophospholipase L1 (2-acylglycerophosphotidate, n-C12:0) (periplasm) | H2O + 1-dodecanoyl-sn-glycerol 3-phosphate → H+ + Glycerol-3-phosphate + ddca | cytosol | 3.1.1.5 | - | -
fatty-acid-CoA ligase (dodecanoate transport via vectoral Co-A coupling) | ATP + CoA + H+ + ddca → PPi + AMP + Lauroyl-CoA | cytosol | 6.2.1.3 | - | -
sn-Glycero-3-phospho-1-inositol glycerophosphohydrolase | H2O + sn-glycero-3-Phospho-1-inositol → Glycerol-3-phosphate + L-Inositol | cytosol | 3.1.4.44, 3.1.4.46 | - | -
S-(5-deoxy-D-ribos-5-yl)-L-homocysteine homocysteine-lyase | H2O + S-Ribosylhomocysteine → D-Ribose + Homocysteine | cytosol | 4.4.1.21 | - | -
citrate hydro-lyase | Citrate ⇌ Isocitrate | cytosol | 4.2.1.3 | - | -
Lactose 6-phosphate galactohydrolase | H2O + Lactose-6-phosphate → Phosphate + H+ + LACT | cytosol | 3.2.1.23 | - | -
Lactose galactohydrolase | H2O + LACT → D-Glucose + Galactose | cytosol | 3.2.1.108, 3.2.1.23 | - | -
Glucokinase | ATP + D-Glucose → ADP + beta-D-Glucose 6-phosphate | cytosol | 2.7.1.2 | - | -
beta-glucosidase (methyl-alpha-D-glucoside) | H2O + alpha-Methyl-D-glucoside ⇌ D-Glucose + Methanol | cytosol | 3.2.1.21 | - | -
beta-glucosidase | H2O + beta-Methylglucoside ⇌ D-Glucose + Methanol | cytosol | 3.2.1.21 | - | -
aldose-1-epimerase | beta D-Galactose ⇌ Galactose | cytosol | 5.1.3.3 | - | -
Isomaltose 6-alpha-D-glucanohydrolase | H2O + Brachiose → 2 D-Glucose | cytosol | 3.2.1.10 | - | -
3-Hydroxy-2-methylpropanoate:NAD+ oxidoreductase | NADH + H+ + 3-Oxo-2-methylpropanoate → NAD + 3-Hydroxyisobutyrate | cytosol | 1.1.1.31, 1.1.1.35 | - | -
UDPglucose:sterol 3-O-beta-D-glucosyltransferase | UDP-glucose + Sterol ⇌ UDP + Sterol 3-beta-D-glucoside | cytosol | 2.4.1.173 | - | -
Pyrimidine-nucleoside:orthophosphate alpha-D-ribosyltransferase | Phosphate + N-D-Ribosylpyrimidine ⇌ Pyrimidine + Ribose 1-phosphate | cytosol | 2.4.2.2 | - | -
Purine nucleoside:orthophosphate ribosyltransferase | Phosphate + H+ + Nebularine ⇌ Purine + Ribose 1-phosphate | cytosol | 2.4.2.1 | - | -
Shikimate:NADP+ 5-oxidoreductase | NADPH + H+ + 5-Dehydroshikimate → NADP + Shikimate | cytosol | 1.1.1.25 | - | -
2-Acyl-sn-glycero-3-phosphocholine acylhydrolase | H2O + 3-Lysolecithin → Carboxylic acid + H+ + Glycerophosphocholine | cytosol | 3.1.1.5 | - | -
(R)-10-Hydroxystearate 10-hydro-lyase | H2O + Oleate → (R)-10-Hydroxystearate | cytosol | 4.2.1.53 | - | -
2-Propyn-1-al:NAD+ oxidoreductase | H2O + NAD + 2-Propyn-1-al → NADH + 2 H+ + Propynoate | cytosol | 1.2.1.3 | - | -
7,8-Dihydrobiopterin:NADP+ oxidoreductase | NADP + 7,8-Dihydrobiopterin ⇌ NADPH + H+ + Sepiapterin | cytosol | 1.1.1.153 | - | -
dTDPglucose 4-epimerase | dTDPglucose ⇌ dTDP-galactose | cytosol | 5.1.3.2 | - | -
3'-Ribonucleotide phosphohydrolase | H2O + 3'-Ribonucleotide → Phosphate + H+ + Ribonucleoside | cytosol | 3.1.3.6 | - | -
1-Palmitoylglycerol-3-phosphate:NADP+ oxidoreductase | NADPH + H+ + Palmitoylglycerone phosphate → NADP + 1-Palmitoylglycerol 3-phosphate | cytosol | 1.1.1.101 | - | -
Nucleoside-2',3'-cyclic-phosphate 3'-nucleotidohydrolase | H2O + 2',3'-Cyclic nucleotide → Nucleoside 3'-phosphate | cytosol | 3.1.4.16 | - | -
Galactosylglycerol galactohydrolase | H2O + Galactosylglycerol → Glycerol + Galactose | cytosol | 3.2.1.23 | - | -
Digalactosylceramide galactohydrolase | H2O + Digalactosylceramide → Galactose + Cerebroside | cytosol | 3.2.1.22 | - | -
N-Acetylmuramoyl-Ala amidohydrolase | H2O + N-Acetylmuramoyl-Ala ⇌ L-Alanine + N-Acetyl-D-muramoate | cytosol | 3.5.1.28 | - | -
N-Acetylmuramoyl-Ala amidohydrolase | H2O + N-Acetylmuramoyl-Ala ⇌ L-Alanine + N-Acetylmuramate | cytosol | 3.5.1.28 | - | -
Trihexosylceramide N-acetylhexosaminohydrolase | H2O + Globoside → N-Acetyl-D-chondrosamine + Trihexosylceramide | cytosol | 3.2.1.52 | - | -
(S)-4-Amino-5-oxopentanoate:NADP+ 5-oxidoreductase | NADP + Phosphate + L-Glutamate1-semialdehyde ⇌ NADPH + L-Glutamyl 1-phosphate | cytosol | 1.2.1.41 | - | -
1-(1-Alkenyl)-sn-glycero-3-phosphocholine acylhydrolase | H2O + 1-Alkenylglycerophosphocholine → H+ + Glycerophosphocholine + Alkenate | cytosol | 3.1.1.5 | - | -
ATP:L-methione S-adenosyltransferase | H2O + ATP + Selenomethionine ⇌ Phosphate + PPi + Se-Adenosylselenomethionine | cytosol | 2.5.1.6 | - | -
rxn03282 | NAD + 5beta-Cholestane-3alpha,7alpha,26-triol ⇌ NADH + H+ + 3alpha,7alpha-Dihydroxy-5beta-cholestan-26-al | cytosol | 1.1.1.1 | - | -
3alpha,7alpha-Dihydroxy-5beta-cholestan-26-al:NAD+ oxidoreductase | H2O + NAD + 3alpha,7alpha-Dihydroxy-5beta-cholestan-26-al → NADH + 2 H+ + 3alpha,7alpha-Dihydroxy-5beta-cholestanate | cytosol | 1.2.1.3 | - | -
Bilirubin beta-diglucuronide glucuronosohydrolase | 2 H2O + 4 H+ + Bilirubin-bisglucuronoside → 2 Glucuronate + D-Urobilinogen | cytosol | 3.2.1.31 | - | -
Bilirubin beta-diglucuronide glucuronosohydrolase | 2 H2O + 6 H+ + Bilirubin-bisglucuronoside + Donor ⇌ 2 Glucuronate + D-Urobilinogen + Oxidized donor | cytosol | 1.-.-.-, 3.2.1.31 | - | -
Undecaprenyl-diphospho-N-acetylmuramoyl-(N-acetylglucosamine)- | ATP + NH3 + Undecaprenyl-diphospho-N-acetylmuramoyl-(N-acetylglucosamine)-L-alanyl-D-glutamyl-L-lysyl-D-alanyl-D-alanine → ADP + Phosphate + H+ + Undecaprenyl-diphospho-N-acetylmuramoyl-(N-acetylglucosamine)-L-alanyl-D-glutaminyl-L-lysyl-D-alanyl-D-alanine | cytosol | 6.3.1.2 | - | -
Undecaprenyl-diphospho-N-acetylmuramoyl-(N-acetylglucosamine)- | ATP + NH3 + Undecaprenyl-diphospho-N-acetylmuramoyl--N-acetylglucosamine-L-ala-D-glu-meso-2-6-diaminopimeloyl-D-ala-D-ala → ADP + Phosphate + H+ + Undecaprenyl-diphospho-N-acetylmuramoyl-(N-acetylglucosamine)-L-alanyl-D-glutaminyl-meso-2,6-diaminopimeloyl-D-alanyl-D-alanine | cytosol | 6.3.1.2 | - | -
Gal-beta1->3GalNAc-beta1->4Gal-beta1->4Glc-beta1->1'Cer | H2O + GA1 → Galactose + GA2 | cytosol | 3.2.1.23 | - | -
beta-D-Galactosyl-1,4-beta-D-glucosylceramide | H2O + GA2 → N-Acetyl-D-chondrosamine + LacCer | cytosol | 3.2.1.52 | - | -
rxn03548 | trans-3-Chloro-2-propene-1-ol → 2 H+ + 3-Chloroallyl aldehyde | cytosol | 1.1.1.1 | - | -
ADPglucose:sn-glycerol-3-phosphate 2-beta-D-glucosyltransferase | H2O + 3-Chloroallyl aldehyde → 3 H+ + cis-3-Chloroacrylic acid | cytosol | 1.2.1.3 | - | -
rxn03549 | cis-3-Chloro-2-propene-1-ol → 2 H+ + 3-Chloroallyl aldehyde | cytosol | 1.1.1.1 | - | -
trans-hexaprenyltranstransferase | Isopentenyldiphosphate + all-trans-Hexaprenyl diphosphate → PPi + all-trans-Heptaprenyl diphosphate | cytosol | 2.5.1.30 | - | -
S-adenosyl-L-methionine:(E)-prop-1-ene-1,2,3-tricarboxylate | S-Adenosyl-L-methionine + trans-Aconitate → S-Adenosyl-homocysteine + (E)-3-(Methoxycarbonyl)pent-2-enedioate | cytosol | 2.1.1.144 | - | -
uroporphyrinogen methyltransferase | 2 S-Adenosyl-L-methionine + UroporphyrinogenIII ⇌ 2 S-Adenosyl-homocysteine + 4 H+ + Sirohydrochlorin | cytosol | 2.1.1.107 | - | -
sirohydrochlorin ferrochelatase | Fe2+ + Sirohydrochlorin ⇌ 2 H+ + Siroheme | cytosol | - | - | -
D-xylulose-5-phosphate:thiamin diphosphate | TPP + D-Xylulose5-phosphate ⇌ Glyceraldehyde3-phosphate + 2-(1,2-Dihydroxyethyl)-TPP | cytosol | 2.2.1.1, 2.2.1.3 | - | -
D-Sedoheptulose-7-phosphate:thiamin diphosphate | TPP + Sedoheptulose7-phosphate ⇌ ribose-5-phosphate + 2-(1,2-Dihydroxyethyl)-TPP | cytosol | 2.2.1.1 | - | -